Acetoin degradation in Bacillus swezeyi

Class: Ketone degradation. Proteins placed by automatic annotation (unreviewed entries).

Other members. Genes: BW143_14660 (A0A1R1QH17), BW143_14650 (A0A1R1QHC3)
